NAD(+) biosynthesis in Meiothermus ruber DSM 1279

Class: Cofactor biosynthesis. Proteins placed by automatic annotation (unreviewed entries).

Sub-pathway: quinolinate from L-kynurenine
Step 2 of 3: kynureninase (EC 3.7.1.3). Genes: kynU (Mrub_2118, D3PTT9)
  3-hydroxy-L-kynurenine + H2O = 3-hydroxyanthranilate + L-alanine + H(+) [RHEA:25143]
  L-kynurenine + H2O = anthranilate + L-alanine + H(+) [RHEA:16813]
